# Chromatin organisation > DNA methylation > ROS1-mediated DNA demethylation > ROS1-recruitment complex > transposon-derived factor HDP2

Organism: Oryza alta
Source: MapMan bin assignment (PLAZA 5.0)

Genes assigned to this bin (2):
- GWHGAZTO016770
- GWHGAZTO068511

Identifier: 12.5.3.2.5
Parent bin: Chromatin organisation > DNA methylation > ROS1-mediated DNA demethylation > ROS1-recruitment complex
